Organism: Streptococcus anginosus subsp. whileyi CCUG 39159. Proteins placed by automatic annotation (unreviewed entries).

Sub-pathway: D-glyceraldehyde 3-phosphate and glycerone phosphate from D-tagatose 6-phosphate
Step 1 of 2: tagatose-6-phosphate kinase (EC 2.7.1.144). Genes: pfkB (HMPREF1043_1874, I0S9P0), HMPREF1043_1323 (I0SE54)
  D-tagatofuranose 6-phosphate + ATP = D-tagatofuranose 1,6-bisphosphate + ADP + H(+) [RHEA:12420]
Step 2 of 2: tagatose-bisphosphate aldolase (EC 4.1.2.40). Genes: lacD (HMPREF1043_1493, I0SC42), lacD (HMPREF1043_1316, I0SE32)
  D-tagatofuranose 1,6-bisphosphate = D-glyceraldehyde 3-phosphate + dihydroxyacetone phosphate [RHEA:22948]

Pathway: D-tagatose 6-phosphate degradation (carbohydrate metabolism) in Streptococcus anginosus subsp. whileyi CCUG 39159.
